Amino acid metabolism > biosynthesis > shikimate family > phenylalanine and tyrosine > arogenate dehydrogenase (ADH)
Brassica oleracea, MapMan bin assignment (PLAZA 5.0)

Identifier: 4.1.5.2.3
Parent bin: Amino acid metabolism > biosynthesis > shikimate family > phenylalanine and tyrosine

Genes assigned to this bin (2):
- BolC3t15282H
- BolC8t52027H
